Cab39
Organism: Rattus norvegicus (translated from human by orthology)
Modification: phosphorylation
Evidence: text mining, prediction, high-throughput screens or automatic expansion of pathway diagrams; not curated as such by hand; the effect may be indirect

Proteins and sites reported downstream:
- Prkaa1: Thr183 [RLIMS-P; PMID 15644453]